Organism: Rhodothermaceae bacterium RA, genome GCA_001518995.2 (Other_Bacteria); 1 of 24 orthologous groups of one pathway present.

- PduO, Cob(II)alamin adenosyltransferase (COG2096; EC 2.5.1.17): AWN76_006675 (ARA92877.1, 186 aa)
  (1) 2 cob(II)alamin + reduced [electron-transfer flavoprotein] + 2 ATP = 2 adenosylcob(III)alamin + 2 triphosphate + oxidized [electron-transfer flavoprotein] + 3 H(+). (2) 2 cob(II)yrinate a,c diamide + reduced [electron-transfer flavoprotein] + 2 ATP = 2 adenosylcob(III)yrinate a,c-diamide + 2 triphosphate + oxidized [electron-transfer flavoprotein] + 3 H(+)
Not found in this genome: CysG (COG0007), CobF (COG2243), CobJ (COG1010), CobM (COG2875), CobK (COG2099), CobL (COG2241), CobL (COG2242), CobH (COG2082), CobB (COG1797), CobN (COG1429), CobT2 (COG4547), BtuR (COG2109), CobQ (COG1492), CbiB (COG1270), CobY (COG2266), CobU (COG2087), CobS (COG0368), CbiK (COG4822), SirB (COG2138), CbiG (COG2073), CbiD (COG1903), CobT (COG2038), CbiZ (COG1865)

Pathway or system: Cobalamine/B12 biosynthesis.
